DNA replication in Zosterops borbonicus

Class: Genetic information processing. Proteins placed by automatic annotation (unreviewed entries).

Member: ribonucleoside-diphosphate reductase (EC 1.17.4.1). Genes: HGM15179_017842 (A0A8K1G084)
  a 2'-deoxyribonucleoside 5'-diphosphate + [thioredoxin]-disulfide + H2O = a ribonucleoside 5'-diphosphate + [thioredoxin]-dithiol [RHEA:23252]
